Shewanella putrefaciens XY07

Carbohydrate-active enzymes of this genome, by CAZy family (locus or protein name [GenBank protein]).
Taxonomy ID: 24
Lineage: cellular organisms; Bacteria; Pseudomonadati; Pseudomonadota; Gammaproteobacteria; Alteromonadales; Shewanellaceae; Shewanella
Glycoside Hydrolases (GH) in 26 proteins; GlycosylTransferases (GT) in 22 proteins; Carbohydrate Esterases (CE) in 2 proteins; Carbohydrate-Binding Modules (CBM) in 8 proteins

GH3 (1): JW975_10560 (NagZ) [QSE47843.1]
GH20 (1): JW975_04990 [QSE50366.1]
GH23 (3): JW975_10235 [QSE47783.1]; JW975_18955 [QSE49358.1]; JW975_13255 (MltF) [QSE48327.1]
GH23+CBM50+CBM50 (1): JW975_16245 [QSE48866.1]
GH23+CBM50+CBM50+CBM50 (1): JW975_08595 [QSE51019.1]
GH24 (1): JW975_11300 [QSE47984.1]
GH43 (4): JW975_10025 [QSE47743.1]; JW975_09985 [QSE47735.1]; JW975_09945 [QSE47729.1]; JW975_09965 [QSE51331.1]
GH43+CBM13 (1): JW975_09960 [QSE47732.1]
GH73 (1): JW975_13020 (FlgJ) [QSE48283.1]
GH77 (1): JW975_05890 (MalQ) [QSE50533.1]
GH103 (2): JW975_14500 (MltB) [QSE48543.1]; JW975_11545 [QSE51344.1]
GH109 (1): JW975_12425 [QSE48187.1]
GH186 (2): JW975_15055 [QSE48645.1]; JW975_10115 [QSE47761.1]
GHnc (4): JW975_09620 [QSE51204.1]; JW975_04805 [QSE50331.1]; JW975_14505 [QSE48544.1]; JW975_10785 (MltG) [QSE47886.1]
GT1 (1): JW975_01925 [QSE49791.1]
GT2 (5): JW975_00295 [QSE49501.1]; JW975_10110 (MdoH) [QSE47760.1]; JW975_12735 [QSE48233.1]; JW975_01530 [QSE49724.1]; JW975_00330 [QSE49508.1]
GT4 (1): JW975_12715 (fragment) [QSE48229.1]
GT5 (1): JW975_05915 [QSE51296.1]
GT9 (1): JW975_00285 [QSE49499.1]
GT19 (1): JW975_06445 (LpxB) [QSE50637.1]
GT25 (1): JW975_00290 [QSE49500.1]
GT28 (1): JW975_01770 (MurG) [QSE49769.1]
GT30 (1): JW975_00275 (WaaA) [QSE49497.1]
GT35 (1): JW975_05905 [QSE50536.1]
GT51 (3): JW975_02640 (MrcB) [QSE51273.1]; JW975_18075 [QSE49199.1]; JW975_15245 (MtgA) [QSE48680.1]
GT104 (1): JW975_09245 (EarP) [QSE51135.1]
GT119 (2): JW975_01765 (FtsW) [QSE49768.1]; JW975_14495 (RodA) [QSE48542.1]
GT129 (1): JW975_12730 [QSE48232.1]
GTnc (1): JW975_13175 (PseG) [QSE48312.1]
CE9 (1): JW975_05005 (NagA) [QSE50368.1]
CE11 (1): JW975_01795 (LpxC) [QSE49774.1]
CBM48+GH13 (2): JW975_05900 (GlgX) [QSE50535.1]; JW975_05895 (GlgB) [QSE50534.1]
CBM50 (3): JW975_16340 [QSE48883.1]; JW975_00125 [QSE49472.1]; JW975_13835 [QSE48426.1]